Pathway: Degradation of flavonoids - Allobosea sp. Tri-49
KEGG pathway boi00946
Organism: Allobosea sp. Tri-49 (Prokaryotes > Bacteria > Alphaproteobacteria > Allobosea)
Projected from a reference pathway through KEGG orthologs, so not all of it need apply to this organism.
Class: Metabolism > Biosynthesis of other secondary metabolites

[Reactions]
* Daidzin => Daidzein. Daidzin + H2O <=> Daidzein + beta-D-Glucose (R13051, EC 3.2.1.21). Catalysed by beta-glucosidase: BLM15_01130.
* Genistin => Genistein. Genistin + H2O <=> Genistein + beta-D-Glucose (R13052, EC 3.2.1.21). Catalysed by beta-glucosidase: BLM15_01130.
* Isoquercitrin => Quercetin. Isoquercitrin + H2O <=> Quercetin + beta-D-Glucose (R13065, EC 3.2.1.21). Catalysed by beta-glucosidase: BLM15_01130.
* Naringenin 7-O-beta-D-glucoside => Naringenin. Naringenin 7-O-beta-D-glucoside + H2O <=> Naringenin + beta-D-Glucose (R13081, EC 3.2.1.21). Catalysed by beta-glucosidase: BLM15_01130.
